Fatty acid biosynthesis in Dickeya poaceiphila

Class: Lipid metabolism. Proteins placed by automatic annotation (unreviewed entries).

Member: enoyl-[acyl-carrier-protein] reductase (NADH) (EC 1.3.1.9). Genes: fabI (Dpoa569_0001634, A0A5B8HJ43)
  a 2,3-saturated acyl-[ACP] + NAD(+) = a (2E)-enoyl-[ACP] + NADH + H(+) [RHEA:10240]
Member: beta-ketoacyl-[acyl-carrier-protein] synthase III (EC 2.3.1.180). Genes: fabH (Dpoa569_0001517, A0A5B8I6X7)
  malonyl-[ACP] + acetyl-CoA + H(+) = 3-oxobutanoyl-[ACP] + CO2 + CoA [RHEA:12080]
Member: 3-hydroxyacyl-[acyl-carrier-protein] dehydratase (EC 4.2.1.59); trans-2-decenoyl-[acyl-carrier-protein] isomerase (EC 5.3.3.14). Genes: fabA (Dpoa569_0001492, A0A5B8HIJ7)
  a (3R)-hydroxyacyl-[ACP] = a (2E)-enoyl-[ACP] + H2O [RHEA:13097]
  (3R)-hydroxydecanoyl-[ACP] = (2E)-decenoyl-[ACP] + H2O [RHEA:41860]
  (2E)-decenoyl-[ACP] = (3Z)-decenoyl-[ACP] [RHEA:23568]
Member: 3-oxoacyl-[acyl-carrier-protein] reductase (EC 1.1.1.100). Genes: fabG (Dpoa569_0001519, A0A5B8IBG1)
  a (3R)-hydroxyacyl-[ACP] + NADP(+) = a 3-oxoacyl-[ACP] + NADPH + H(+) [RHEA:17397]
Member: beta-ketoacyl-[acyl-carrier-protein] synthase I (EC 2.3.1.41). Genes: fabB (Dpoa569_0001132, A0A5B8HJJ0)
  a fatty acyl-[ACP] + malonyl-[ACP] + H(+) = a 3-oxoacyl-[ACP] + holo-[ACP] + CO2 [RHEA:22836]
  (3Z)-decenoyl-[ACP] + malonyl-[ACP] + H(+) = 3-oxo-(5Z)-dodecenoyl-[ACP] + holo-[ACP] + CO2 [RHEA:54940]
Member: beta-ketoacyl-[acyl-carrier-protein] synthase I (EC 2.3.1.41); beta-ketoacyl-[acyl-carrier-protein] synthase II (EC 2.3.1.179). Genes: fabF (Dpoa569_0001521, A0A5B8I3M9)
  a fatty acyl-[ACP] + malonyl-[ACP] + H(+) = a 3-oxoacyl-[ACP] + holo-[ACP] + CO2 [RHEA:22836]
  (9Z)-hexadecenoyl-[ACP] + malonyl-[ACP] + H(+) = 3-oxo-(11Z)-octadecenoyl-[ACP] + holo-[ACP] + CO2 [RHEA:55040]
Member: [acyl-carrier-protein] S-malonyltransferase (EC 2.3.1.39). Genes: fabD (Dpoa569_0001518, A0A5B8HKN7), mdcH (Dpoa569_0002319, A0A5B8HNY4)
  holo-[ACP] + malonyl-CoA = malonyl-[ACP] + CoA [RHEA:41792]
Other members. Genes: Dpoa569_0001047 (A0A5B8HGV3), acpP (Dpoa569_0001520, A0A5B8I573), Dpoa569_0002964 (A0A5B8I9G3), Dpoa569_0002963 (A0A5B8IA20), accB (Dpoa569_0003715, A0A5B8IAR1), Dpoa569_0002243 (A0A5B8ICB0), Dpoa569_0003448 (A0A5B8IIN5)
